One subsystem of EMBL GEMs Caloramator proteoclasticus DSM 10124, a genome-scale metabolic model of Caloramator proteoclasticus DSM 10124: 13 reactions and 12 genes.
The model file names no subsystems; reactions are grouped by the subsystem or pathway that their identifiers have in BiGG, VMH, KEGG or MetaCyc, so a group may be only a fragment of its pathway.

1. Alanyl aminopeptidase (cys-gly), EC 3.4.13.18
   Cys-Gly + H2O → L-Cysteine + Glycine  (cytosol)
   Genes: WP_073248061.1 or WP_073248735.1

2. Cysteine synthase  Thiosulfate, EC 2.5.1.47, 2.5.1.49, 4.2.99.8
   O-Acetyl-L-serine + Reduced thioredoxin + Thiosulfate ⇌ Acetate + L-Cysteine + H+ + Sulfite + Oxidized thioredoxin  (cytosol)
   Genes: WP_027308386.1

3. Cysteine Desulfhydrase, EC 4.4.1.8
   L-Cysteine + H2O → Hydrogen sulfide + Ammonium + Pyruvate  (cytosol)
   Genes: WP_027308989.1 or WP_073247634.1

4. Cysteine synthase, EC 2.5.1.65
   O-Acetyl-L-serine + Hydrogen sulfide → Acetate + L-Cysteine + H+  (cytosol)
   Genes: WP_027308386.1

5. Cysteine desulfurase
   L-Cysteine → L-Alanine + Sulfur  (cytosol)
   Genes: WP_073248061.1

6. Cysteine transaminase, EC 2.6.1.3
   2-Oxoglutarate + L-Cysteine ⇌ L-Glutamate + Mercaptopyruvate  (cytosol)
   Genes: WP_073249744.1

7. Cysteine synthase, EC 2.5.1.47, 2.5.1.65
   O-Acetyl-L-serine + Hydrogen sulfide → Acetate + L-Cysteine  (cytosol)
   Genes: WP_027308386.1

8. Sulfate adenyltransferase, EC 2.7.7.4
   ATP + GTP + H2O + Sulfate → Adenosine 5'-phosphosulfate + GDP + Phosphate + Diphosphate  (cytosol)
   Genes: WP_073248108.1

9. Adenylyl-sulfate kinase, EC 2.7.1.25
   Adenosine 5'-phosphosulfate + ATP → ADP + H+ + 3'-Phosphoadenylyl sulfate  (cytosol)
   Genes: WP_073248406.1

10. Phosphoadenylyl-sulfate reductase (thioredoxin), EC 1.8.4.8
   3'-Phosphoadenylyl sulfate + Reduced thioredoxin → 2 H+ + Adenosine 3',5'-bisphosphate + Sulfite + Oxidized thioredoxin  (cytosol)
   Genes: WP_073249492.1

11. 3',5'-bisphosphate nucleotidase, EC 3.1.3.7
   H2O + Adenosine 3',5'-bisphosphate → AMP + Phosphate  (cytosol)
   Genes: WP_027308239.1

12. Serine O-acetyltransferase, EC 2.3.1.30
   Acetyl-CoA + L-Serine ⇌ O-Acetyl-L-serine + CoA  (cytosol)
   Genes: WP_027308385.1

13. O-acetyl-L-serine sulfhydrylase, EC 2.5.1.47
   O-Acetyl-L-serine + Thiosulfate → Acetate + S-Sulfo-L-cysteine  (cytosol)
   Genes: WP_027308386.1 or WP_073247656.1

Genes: WP_073248406.1, WP_027308386.1, WP_073248061.1, WP_073248735.1, WP_027308239.1, WP_027308989.1, WP_073247634.1, WP_073249744.1, WP_073249492.1, WP_073248108.1, WP_027308385.1, WP_073247656.1

Subsystem: Cysteine Metabolism